# Lipid metabolism > glycerolipid biosynthesis > phosphatidylglycerol > CDP-diacylglycerol synthase

Organism: Brassica rapa
Source: MapMan bin assignment (PLAZA 5.0)

Genes assigned to this bin (6):
- BraA01t01315Z
- BraA01t01756Z
- BraA01t02678Z
- BraA03t11707Z
- BraA09t37265Z
- BraA09t40715Z

Identifier: 5.2.7.1
Parent bin: Lipid metabolism > glycerolipid biosynthesis > phosphatidylglycerol
